Organism: Homo sapiens
Evidence: text mining, prediction, high-throughput screens or automatic expansion of pathway diagrams; not curated as such by hand

Text-mined or predicted regulation:
- Transcription factors without a cited paper, each regulates transcription of [this gene product]: CEBPA, E2F4, EGR1, ESR1, ETS1, FOS, GATA3, HNF4A, PRDM14, SOX2, SPI1, STAT1, TFAP2C [PAZAR, DoRothEA confidence D]; CEBPZ [ReMap, DoRothEA confidence D]; GABPA [ENCODE-proximal]

Target: SEC11A
Identifier: P67812
Protein name: Signal peptidase complex catalytic subunit SEC11A